# 30147.t000582 targets

Organism: Ricinus communis
Source: PlantRegMap
Method: promoter scan with the factor's binding motif, no further support

Genes with the motif in their promoter (861):
27380.t000004 27409.t000002 27423.t000001 27423.t000002 27431.t000002 27431.t000003 27438.t000001 27442.t000002 27444.t000003 27464.t000001 27464.t000002 27464.t000003 27466.t000001 27472.t000011 27472.t000012 27472.t000019 27472.t000020 27475.t000001 27502.t000003 27517.t000001 27518.t000003 27521.t000001 27530.t000003 27530.t000006 27567.t000003
27567.t000004 27575.t000001 27575.t000002 27595.t000001 27605.t000003 27608.t000001 27608.t000002 27629.t000002 27644.t000001 27645.t000002 27653.t000002 27668.t000001 27672.t000001 27672.t000004 27674.t000001 27674.t000002 27675.t000002 27676.t000001 27689.t000003 27692.t000001 27699.t000008 27708.t000001 27708.t000002 27715.t000006 27724.t000001
27751.t000003 27765.t000001 27812.t000001 27823.t000003 27839.t000002 27839.t000003 27839.t000004 27849.t000001 27880.t000002 27880.t000006 27883.t000002 27883.t000005 27916.t000002 27923.t000003 27923.t000004 27924.t000001 27924.t000002 27924.t000003 27934.t000003 27958.t000002 27960.t000002 28003.t000004 28003.t000005 28072.t000001 28082.t000002
28082.t000003 28119.t000001 28156.t000002 28166.t000054 28201.t000001 28201.t000002 28281.t000017 28324.t000027 28334.t000002 28334.t000003 28334.t000004 28368.t000002 28403.t000002 28422.t000003 28455.t000016 28485.t000002 28493.t000002 28506.t000004 28532.t000002 28554.t000004 28591.t000001 28629.t000020 28658.t000001 28752.t000019 28767.t000001
28768.t000002 28774.t000002 28791.t000002 28815.t000002 28815.t000003 28815.t000004 28901.t000003 28913.t000002 28913.t000003 28913.t000004 28920.t000003 28935.t000002 28941.t000003 28944.t000004 28949.t000001 28959.t000001 28964.t000002 28964.t000003 28966.t000009 28967.t000001 28991.t000002 28992.t000002 29004.t000002 29026.t000001 29026.t000002
29033.t000002 29033.t000004 29100.t000003 29126.t000002 29126.t000003 29129.t000001 29132.t000001 29138.t000002 29154.t000010 29207.t000002 29232.t000001 29238.t000001 29238.t000002 29315.t000001 29315.t000002 29317.t000001 29317.t000003 29340.t000001 29411.t000001 29439.t000011 29443.t000002 29451.t000003 29527.t000004 29591.t000002 29608.t000003
29609.t000002 29609.t000010 29611.t000013 29612.t000006 29612.t000010 29618.t000005 29631.t000022 29635.t000010 29646.t000016 29662.t000004 29672.t000005 29675.t000009 29682.t000007 29690.t000003 29693.t000037 29693.t000048 29706.t000063 29724.t000001 29724.t000002 29726.t000108 29728.t000010 29728.t000032 29733.t000013 29733.t000024 29736.t000005
29736.t000065 29737.t000057 29738.t000034 29739.t000048 29747.t000031 29747.t000051 29751.t000068 29756.t000033 29758.t000043 29760.t000007 29773.t000011 29780.t000028 29784.t000003 29794.t000004 29804.t000064 29805.t000010 29805.t000037 29806.t000039 29811.t000003 29815.t000013 29820.t000049 29822.t000193 29842.t000002 29852.t000021 29866.t000019
29883.t000035 29904.t000166 29908.t000091 29908.t000113 29908.t000299 29927.t000020 29929.t000097 29933.t000032 29933.t000040 29940.t000002 29955.t000007 29967.t000004 29981.t000003 29983.t000009 29983.t000091 29983.t000116 29994.t000004 29999.t000006 30003.t000005 30005.t000027 30008.t000041 30010.t000015 30014.t000013 30024.t000032 30026.t000009
30026.t000080 30040.t000015 30055.t000073 30072.t000044 30075.t000018 30076.t000079 30076.t000081 30076.t000225 30078.t000005 30098.t000039 30099.t000021 30100.t000007 30101.t000016 30114.t000014 30116.t000020 30120.t000004 30128.t000087 30128.t000342 30131.t000073 30146.t000112 30147.t000028 30147.t000111 30147.t000155 30147.t000191 30147.t000263
30147.t000420 30147.t000654 30148.t000044 30169.t000137 30169.t000223 30169.t000276 30170.t000053 30170.t000116 30170.t000226 30170.t000286 30170.t000516 30170.t000790 30171.t000009 30174.t000038 30174.t000118 30174.t000371 30174.t000399 30174.t000527 30183.t000010 30190.t000032 30190.t000117 30190.t000258 30190.t000317 30190.t000329 30190.t000336
30190.t000340 30199.t000009 30206.t000013 30206.t000035 30213.t000018 30225.t000015 30246.t000001 30265.t000002 30301.t000002 30312.t000001 30316.t000001 30347.t000002 30350.t000001 30352.t000002 30355.t000002 30359.t000001 30359.t000002 30388.t000002 30420.t000002 30421.t000001 30444.t000002 30445.t000001 30450.t000001 30462.t000001 30463.t000001
30476.t000001 30500.t000002 30506.t000001 30552.t000001 30552.t000002 30552.t000003 30560.t000001 30561.t000001 30575.t000001 30597.t000001 30597.t000003 30598.t000002 30606.t000001 30633.t000002 30634.t000002 30634.t000003 30656.t000002 30658.t000002 30663.t000001 30682.t000001 30685.t000001 30685.t000002 30689.t000001 30725.t000001 30726.t000003
30753.t000002 30773.t000001 30779.t000002 30821.t000001 30821.t000002 30827.t000001 30847.t000001 30848.t000001 30853.t000001 30893.t000001 30903.t000001 30903.t000002 31012.t000001 31026.t000002 31062.t000001 31063.t000001 31077.t000002 31082.t000002 31102.t000002 31127.t000002 31129.t000001 31139.t000001 31141.t000001 31171.t000001 31174.t000001
31179.t000001 31187.t000002 31187.t000003 31202.t000002 31202.t000003 31208.t000001 31230.t000001 31236.t000001 31236.t000002 31255.t000001 31255.t000002 31270.t000001 31273.t000002 31273.t000003 31279.t000001 31279.t000002 31286.t000001 31293.t000002 31303.t000001 31315.t000001 31331.t000001 31379.t000001 31379.t000002 31403.t000001 31409.t000003
31419.t000001 31422.t000001 31422.t000002 31422.t000003 31495.t000001 31508.t000002 31535.t000001 31535.t000002 31556.t000002 31562.t000002 31565.t000001 31587.t000001 31603.t000001 31608.t000001 31627.t000001 31632.t000002 31655.t000001 31708.t000001 31726.t000001 31736.t000001 31743.t000001 31745.t000002 31773.t000002 31784.t000001 31848.t000002
31864.t000001 31867.t000001 31890.t000001 31890.t000002 31910.t000001 31921.t000001 31936.t000001 31953.t000001 31964.t000001 31966.t000001 31973.t000002 32013.t000002 32027.t000001 32027.t000002 32049.t000001 32102.t000001 32102.t000002 32112.t000002 32143.t000001 32146.t000002 32159.t000002 32171.t000001 32226.t000002 32230.t000001 32234.t000002
32262.t000001 32294.t000001 32319.t000001 32343.t000001 32353.t000003 32354.t000001 32382.t000001 32382.t000002 32382.t000004 32414.t000001 32450.t000001 32463.t000002 32465.t000001 32465.t000002 32476.t000001 32483.t000001 32492.t000002 32496.t000003 32496.t000004 32531.t000002 32539.t000001 32563.t000001 32604.t000001 32616.t000001 32616.t000002
32639.t000001 32670.t000001 32713.t000001 32742.t000002 32759.t000001 32780.t000001 32780.t000002 32815.t000002 32823.t000001 32823.t000002 32855.t000002 32871.t000001 32887.t000001 32892.t000002 32909.t000001 32909.t000002 32930.t000001 32949.t000002 32965.t000001 32965.t000002 32992.t000001 33005.t000001 33034.t000001 33036.t000001 33053.t000002
33060.t000001 33100.t000002 33108.t000001 33111.t000001 33111.t000002 33134.t000001 33220.t000001 33221.t000001 33309.t000002 33371.t000001 33376.t000001 33412.t000002 33414.t000001 33429.t000001 33429.t000003 33454.t000002 33463.t000001 33507.t000001 33526.t000002 33535.t000001 33535.t000002 33543.t000001 33549.t000002 33566.t000002 33569.t000002
33582.t000001 33605.t000001 33627.t000001 33681.t000001 33698.t000001 33748.t000002 33761.t000002 33797.t000001 33804.t000001 33821.t000002 33863.t000001 33870.t000001 33874.t000001 33878.t000002 33956.t000001 33956.t000002 34009.t000003 34060.t000002 34064.t000001 34073.t000002 34092.t000001 34092.t000002 34120.t000001 34120.t000002 34151.t000001
34151.t000002 34166.t000002 34172.t000001 34178.t000001 34211.t000001 34225.t000001 34253.t000001 34265.t000001 34299.t000001 34330.t000002 34357.t000001 34377.t000001 34377.t000003 34382.t000002 34388.t000001 34404.t000002 34424.t000001 34453.t000001 34453.t000002 34473.t000001 34515.t000002 34522.t000002 34522.t000003 34577.t000002 34595.t000002
34605.t000002 34620.t000001 34650.t000001 34719.t000001 34735.t000003 34763.t000001 34826.t000002 34832.t000001 34852.t000001 34852.t000002 34869.t000001 34880.t000001 34899.t000001 34920.t000001 34927.t000001 34927.t000002 34985.t000002 35002.t000002 35041.t000001 35088.t000002 35094.t000001 35094.t000002 35096.t000001 35149.t000001 35174.t000001
35174.t000002 35196.t000002 35197.t000001 35212.t000002 35261.t000002 35272.t000001 35289.t000001 35289.t000002 35289.t000003 35316.t000001 35318.t000001 35318.t000002 35319.t000001 35348.t000001 35386.t000001 35396.t000001 35396.t000002 35401.t000001 35404.t000001 35429.t000001 35464.t000001 35484.t000001 35492.t000001 35507.t000001 35507.t000002
35512.t000001 35518.t000001 35543.t000001 35628.t000001 35645.t000001 35645.t000002 35647.t000001 35681.t000002 35690.t000001 35746.t000002 35782.t000001 35805.t000001 35805.t000002 35853.t000001 35861.t000001 35878.t000002 35958.t000001 35973.t000001 35987.t000001 36028.t000002 36032.t000001 36053.t000001 36054.t000001 36091.t000002 36101.t000001
36118.t000001 36128.t000001 36163.t000001 36209.t000001 36215.t000001 36395.t000001 36395.t000002 36421.t000001 36421.t000002 36431.t000001 36462.t000001 36520.t000001 36583.t000001 36685.t000001 36756.t000001 36831.t000001 36940.t000002 36989.t000001 37274.t000001 37598.t000001 37768.t000001 37809.t000001 37861.t000001 37861.t000002 37864.t000001
37864.t000002 38030.t000001 38207.t000001 38390.t000001 38420.t000001 38541.t000002 38677.t000001 38677.t000002 38705.t000002 38705.t000003 38841.t000002 39251.t000001 39251.t000002 39271.t000001 39271.t000002 39284.t000001 39284.t000002 39351.t000001 39420.t000002 39703.t000001 39736.t000001 39802.t000001 39860.t000002 39869.t000001 39934.t000001
39934.t000002 39941.t000001 40048.t000001 40142.t000003 40411.t000002 40979.t000001 40987.t000002 41090.t000001 41255.t000001 41315.t000001 41420.t000001 41674.t000001 41713.t000001 41772.t000001 41782.t000001 41782.t000002 41870.t000001 42000.t000001 42000.t000002 42051.t000001 42365.t000001 42533.t000001 42682.t000001 42789.t000001 42870.t000001
42964.t000001 42976.t000001 42993.t000004 43144.t000002 43183.t000002 43278.t000001 43325.t000001 43447.t000002 43638.t000001 43643.t000001 43780.t000002 43949.t000002 44001.t000001 44001.t000002 44011.t000002 44090.t000002 44638.t000001 44638.t000003 44650.t000001 44650.t000002 44773.t000001 44852.t000002 44918.t000001 45030.t000001 45030.t000002
45147.t000001 45228.t000001 45308.t000001 45450.t000001 45505.t000001 45572.t000002 45655.t000001 45896.t000001 46106.t000001 46263.t000001 46556.t000001 46608.t000002 46758.t000001 46781.t000001 46951.t000001 47099.t000002 47375.t000001 47455.t000001 47630.t000001 47995.t000001 48072.t000001 48125.t000001 48204.t000001 48361.t000001 48361.t000002
48478.t000001 48817.t000001 48817.t000002 48992.t000002 50021.t000001 50131.t000001 50224.t000002 50227.t000001 50332.t000001 50447.t000001 50477.t000001 50507.t000001 50598.t000001 50666.t000001 50826.t000002 50833.t000001 50873.t000002 50883.t000001 51329.t000001 51636.t000002 51797.t000001 51886.t000001 52098.t000001 52297.t000001 52408.t000001
52469.t000001 52471.t000001 52471.t000002 52584.t000002 52584.t000003 52611.t000001 52677.t000002 52703.t000002 52997.t000001 53398.t000001 53615.t000001 54100.t000001 54100.t000002 54110.t000001 54223.t000001 54260.t000001 54260.t000002 54272.t000001 54388.t000001 54425.t000001 54596.t000001 54757.t000002 54814.t000001 54814.t000002 54885.t000001
54885.t000002 54921.t000001 55046.t000001 55098.t000001 55223.t000002 55592.t000001 55600.t000002 55879.t000002 56001.t000001 56178.t000001 56315.t000001 56315.t000002 56498.t000001 56517.t000001 56525.t000001 56525.t000002 56647.t000002 56747.t000001 56747.t000002 56800.t000002 56848.t000001 56853.t000001 56853.t000002 56923.t000001 57121.t000001
57238.t000002 57280.t000001 57372.t000001 57411.t000002 57442.t000001 57574.t000003 57604.t000001 57681.t000001 57796.t000001 57956.t000002 58113.t000001 58113.t000002 58237.t000002 58259.t000001 58455.t000001 58465.t000001 58671.t000002 58778.t000001 58861.t000001 58916.t000001 58944.t000001 59152.t000001 59152.t000002 59257.t000001 59266.t000001
59334.t000002 59380.t000002 59552.t000001 59570.t000001 59806.t000001 59806.t000002 59948.t000001 60098.t000001 60128.t000001 60128.t000002 60170.t000001
